phosphopantothenate biosynthesis I in Undaria pinnatifida
Subsystem of 16bestgem Undaria pinnatifida, a genome-scale metabolic model of Undaria pinnatifida. It holds 4 reactions and 10 genes.

1. 5,10-Methylenetetrahydrofolate:3-methyl-2-oxobutanoate
   a 5,10-methylenetetrahydrofolate + 3-methyl-2-oxobutanoate + H2O <-> 2-dehydropantoate + a tetrahydrofolate  (cytosol)
   Genes: (UNPIN0019CG0410) or (UNPIN0012CG0150) or (UNPIN0255CG0220)

2. (R)-Pantoate:NADP+ 2-oxidoreductase
   2-dehydropantoate + NADPH + H+ -> NADP+ + (R)-pantoate  (cytosol)
   Genes: (UNPIN0084CG0260) or (UNPIN0859CG0040) or (UNPIN0112CG0060) or (UNPIN0057CG0310) or (UNPIN0255CG0220)

3. (R)-Pantoate:beta-alanine ligase (AMP-forming)
   β-alanine + (R)-pantoate + ATP -> H+ + (R)-pantothenate + diphosphate + AMP  (cytosol)
   Genes: UNPIN0012CG0150

4. ATP:pantothenate 4'-phosphotransferase
   (R)-pantothenate + ATP -> H+ + (R)-4'-phosphopantothenate + ADP  (cytosol)
   Genes: (UNPIN0243CG0080) or (UNPIN2483CG0010) or (UNPIN0284CG0220)

Genes: UNPIN0084CG0260, UNPIN0859CG0040, UNPIN0112CG0060, UNPIN0057CG0310, UNPIN0255CG0220, UNPIN0019CG0410, UNPIN0012CG0150, UNPIN0243CG0080, UNPIN2483CG0010, UNPIN0284CG0220